Tetrahydrofolate biosynthesis in Aestuariibaculum marinum

Class: Cofactor biosynthesis. Proteins placed by automatic annotation (unreviewed entries).

Sub-pathway: 2-amino-4-hydroxy-6-hydroxymethyl-7,8-dihydropteridine diphosphate from 7,8-dihydroneopterin triphosphate
Step 3 of 4: dihydroneopterin aldolase (EC 4.1.2.25). Genes: folB (ICJ85_04745, A0A8J6PYG4)
  7,8-dihydroneopterin = 6-hydroxymethyl-7,8-dihydropterin + glycolaldehyde [RHEA:10540]

Sub-pathway: 7,8-dihydrofolate from 2-amino-4-hydroxy-6-hydroxymethyl-7,8-dihydropteridine diphosphate and 4-aminobenzoate
Step 1 of 2: dihydropteroate synthase (EC 2.5.1.15). Genes: folP (ICJ85_10290, A0A8J6PVB5)
  (7,8-dihydropterin-6-yl)methyl diphosphate + 4-aminobenzoate = 7,8-dihydropteroate + diphosphate [RHEA:19949]

Not placed at a step:
Other members. Genes: ICJ85_11310 (A0A8J6PXR8), folK (ICJ85_11185, A0A8J6PYZ8)
